A KEGG organism pathway
Organism: Fusobacterium hominis (Prokaryotes > Bacteria > Fusobacteriota > Fusobacterium)
The steps and any description are KEGG's general ones. This genome's genes are matched to them by orthology.

[Reactions]
- Acetoacetyl-CoA => Acetyl-CoA. 2 Acetyl-CoA <=> CoA + Acetoacetyl-CoA (R00238, EC 2.3.1.9). Catalysed by acetyl-CoA C-acetyltransferase: H9Q81_01060.
- L-Lysine <=> (3S)-3,6-Diaminohexanoate (R00461, EC 5.4.3.2). Catalysed by lysine 2,3-aminomutase: ablA (H9Q81_09945).
- (3S)-3,6-Diaminohexanoate <=> (3S,5S)-3,5-Diaminohexanoate (R03275, EC 5.4.3.3). Catalysed by beta-lysine 5,6-aminomutase alpha subunit: H9Q81_09930; beta-lysine 5,6-aminomutase beta subunit: H9Q81_09925.
- (3S,5S)-3,5-Diaminohexanoate <=> (S)-5-Amino-3-oxohexanoic acid. (3S,5S)-3,5-Diaminohexanoate + H2O + NAD+ <=> (S)-5-Amino-3-oxohexanoic acid + Ammonia + NADH + H+ (R03349, EC 1.4.1.11). Catalysed by L-erythro-3,5-diaminohexanoate dehydrogenase: H9Q81_09950.
- (S)-5-Amino-3-oxohexanoic acid => Acetoacetate + L-3-Aminobutyryl-CoA. (S)-5-Amino-3-oxohexanoic acid + Acetyl-CoA <=> L-3-Aminobutyryl-CoA + Acetoacetate (R10564, EC 2.3.1.247). Catalysed by 3-keto-5-aminohexanoate cleavage enzyme: H9Q81_09955.
- L-3-Aminobutyryl-CoA => Crotonoyl-CoA. L-3-Aminobutyryl-CoA <=> Crotonoyl-CoA + Ammonia (R03030, EC 4.3.1.14). Catalysed by 3-aminobutyryl-CoA ammonia-lyase: H9Q81_09960.
- Acetoacetate + Butanoyl-CoA => Acetoacetyl-CoA. Butanoyl-CoA + Acetoacetate <=> Butanoic acid + Acetoacetyl-CoA (R01365, EC 2.8.3.9). Catalysed by acetate CoA/acetoacetate CoA-transferase alpha subunit: H9Q81_05590; acetate CoA/acetoacetate CoA-transferase beta subunit: H9Q81_05585.
- D-Lysine <=> (2R,5S)-2,5-Diaminohexanoate (R02852, EC 5.4.3.3). Catalysed by beta-lysine 5,6-aminomutase alpha subunit: H9Q81_09930; beta-lysine 5,6-aminomutase beta subunit: H9Q81_09925.

This pathway is Lysine degradation - Fusobacterium hominis.
KEGG pathway fho00310
Class: Metabolism > Amino acid metabolism
